Organism: Acinetobacter colistiniresistens. Proteins placed by automatic annotation (unreviewed entries).

Sub-pathway: prephenate from chorismate
Step 1 of 1: chorismate mutase (EC 5.4.99.5); prephenate dehydratase (EC 4.2.1.51). Genes: F889_02640 (N9QVB8)
  chorismate = prephenate [RHEA:13897]
  prephenate + H(+) = 3-phenylpyruvate + CO2 + H2O [RHEA:21648]

Pathway: prephenate biosynthesis (metabolic intermediate biosynthesis) in Acinetobacter colistiniresistens.
